Organism: Desulfonatronum thiosulfatophilum. Proteins placed by automatic annotation (unreviewed entries).

Sub-pathway: L-leucine from 3-methyl-2-oxobutanoate
Step 1 of 4: 2-isopropylmalate synthase (EC 2.3.3.13). Genes: leuA (SAMN05660653_00297, A0A1G6AAS8)
  3-methyl-2-oxobutanoate + acetyl-CoA + H2O = (2S)-2-isopropylmalate + CoA + H(+) [RHEA:21524]
Step 2 of 4: 3-isopropylmalate dehydratase (EC 4.2.1.33). Genes: leuD (SAMN05660653_00295, A0A1G6AAQ5), leuC (SAMN05660653_00296, A0A1G6ABS1)
  (2R,3S)-3-isopropylmalate = (2S)-2-isopropylmalate [RHEA:32287]
Step 4 of 4: branched-chain-amino-acid transaminase (EC 2.6.1.42). Genes: SAMN05660653_02529 (A0A1G6E1L5)
  L-isoleucine + 2-oxoglutarate = (S)-3-methyl-2-oxopentanoate + L-glutamate [RHEA:24801]
  L-valine + 2-oxoglutarate = 3-methyl-2-oxobutanoate + L-glutamate [RHEA:24813]
  L-leucine + 2-oxoglutarate = 4-methyl-2-oxopentanoate + L-glutamate [RHEA:18321]

Pathway: L-leucine biosynthesis (amino-acid biosynthesis) in Desulfonatronum thiosulfatophilum.
